# Cysteine and methionine metabolism - Marinilactibacillus sp. 15R
KEGG pathway marr00270
Organism: Marinilactibacillus sp. 15R (Prokaryotes > Bacteria > Bacilli > Marinilactibacillus)
Genes are placed on KEGG's reference pathway by orthology. The organism may not use every step.
Class: Metabolism > Amino acid metabolism

Cysteine and methionine are sulfur-containing amino acids. Cysteine is synthesized from serine through different pathways in different organism groups. In bacteria and plants, cysteine is converted from serine (via acetylserine) by transfer of hydrogen sulfide. In animals, methionine-derived homocysteine is used as sulfur source and its condensation product with serine (cystathionine) is converted to cysteine. Cysteine is metabolized to pyruvate in multiple routes. Methionine is an essential amino acid, which animals cannot synthesize. In bacteria and plants, methionine is synthesized from aspartate. S-Adenosylmethionine (SAM), synthesized from methionine and ATP, is a methyl group donor in many important transfer reactions including DNA methylation for regulation of gene expression. SAM may also be used to regenerate methionine in the methionine salvage pathway.

## Cysteine biosynthesis, serine => cysteine (module M00021, complete in this genome)
(1) L-Serine <=> O-Acetyl-L-serine. L-Serine + Acetyl-CoA <=> O-Acetyl-L-serine + CoA (R00586, EC 2.3.1.30). Catalysed by serine O-acetyltransferase: BKP56_04865.
(2) O-Acetyl-L-serine + Hydrogen sulfide => L-Cysteine. O-Acetyl-L-serine + Hydrogen sulfide <=> L-Cysteine + Acetate (R00897, EC 2.5.1.47). Catalysed by cysteine synthase: BKP56_04855.

## Cysteine biosynthesis, methionine => cysteine (module M00609, partly present)
(1) L-Methionine => S-Adenosyl-L-methionine. Orthophosphate + Diphosphate + S-Adenosyl-L-methionine <=> ATP + L-Methionine + H2O (R00177, EC 2.5.1.6). Catalysed by S-adenosylmethionine synthetase: BKP56_06895.
(2) S-Adenosyl-L-methionine <=> S-Adenosyl-L-homocysteine (R10404, EC 2.1.1.-). Catalysed by putative AdoMet-dependent methyltransferase: BKP56_04870.
(3) S-Adenosyl-L-homocysteine => S-Ribosyl-L-homocysteine. S-Adenosyl-L-homocysteine + H2O <=> S-Ribosyl-L-homocysteine + Adenine (R00194, EC 3.2.2.9). Catalysed by adenosylhomocysteine nucleosidase: BKP56_07820.
(4) S-Ribosyl-L-homocysteine => L-Homocysteine. S-Ribosyl-L-homocysteine <=> (S)-4,5-Dihydroxypentane-2,3-dione + L-Homocysteine (R01291, EC 4.4.1.21). Catalysed by S-ribosylhomocysteine lyase: BKP56_04875.
(5) L-Homocysteine => L-Cystathionine. Reaction R10305. No gene is listed for this step.
(6) L-Cystathionine <=> L-Cysteine. Reaction R01001. No gene is listed for this step.

## Further reactions
  5'-Methylthioadenosine => 5-Methylthio-D-ribose. 5'-Methylthioadenosine + H2O <=> Adenine + 5-Methylthio-D-ribose (R01401, EC 3.2.2.9). Catalysed by adenosylhomocysteine nucleosidase: BKP56_07820.
  5'-Methylthioadenosine => S-Methyl-5-thio-D-ribose 1-phosphate. 5'-Methylthioadenosine + Orthophosphate <=> Adenine + S-Methyl-5-thio-D-ribose 1-phosphate (R01402, EC 2.4.2.28). Catalysed by purine-nucleoside/S-methyl-5'-thioadenosine phosphorylase / adenosine deaminase: BKP56_12555.
  4-Methylthio-2-oxobutanoic acid <=> L-Methionine. L-Glutamine + 4-Methylthio-2-oxobutanoic acid <=> 2-Oxoglutaramate + L-Methionine (R12507, EC 2.6.1.117). Catalysed by L-glutamine---4-(methylsulfanyl)-2-oxobutanoate aminotransferase: BKP56_01230.
  L-Aspartate => 4-Phospho-L-aspartate. ATP + L-Aspartate <=> ADP + 4-Phospho-L-aspartate (R00480, EC 2.7.2.4). Catalysed by aspartate kinase: BKP56_09660.
  4-Phospho-L-aspartate => L-Aspartate 4-semialdehyde. L-Aspartate 4-semialdehyde + Orthophosphate + NADP+ <=> 4-Phospho-L-aspartate + NADPH + H+ (R02291, EC 1.2.1.11). Catalysed by aspartate-semialdehyde dehydrogenase: BKP56_09655.
  L-Cystathionine => L-Homocysteine. L-Cystathionine + H2O <=> L-Homocysteine + Ammonia + Pyruvate (R01286, EC 4.4.1.13). Catalysed by cysteine-S-conjugate beta-lyase: BKP56_04860; cysteine-S-conjugate beta-lyase: BKP56_00130, BKP56_06665.
  S-Adenosyl-L-methionine => S-Adenosyl-L-homocysteine. S-Adenosyl-L-methionine + DNA cytosine <=> S-Adenosyl-L-homocysteine + 5-Methylcytosine in DNA (R04858, EC 2.1.1.37). Catalysed by DNA (cytosine-5)-methyltransferase 1: BKP56_12685.
  2-Oxobutanoate <=> (S)-2-Aminobutanoate. (S)-2-Aminobutanoate + 2-Oxoglutarate <=> 2-Oxobutanoate + L-Glutamate (R10991, EC 2.6.1.42). Catalysed by branched-chain amino acid aminotransferase: BKP56_00435.
  (S)-2-Aminobutanoate => gamma-L-Glutamyl-L-2-aminobutyrate. ATP + L-Glutamate + (S)-2-Aminobutanoate <=> ADP + Orthophosphate + gamma-L-Glutamyl-L-2-aminobutyrate (R10993, EC 6.3.2.2). Catalysed by glutamate---cysteine ligase: BKP56_07975.
  L-Cysteine <=> Pyruvate. L-Cysteine + H2O <=> Hydrogen sulfide + Pyruvate + Ammonia (R00782, EC 4.4.1.13). Catalysed by cysteine-S-conjugate beta-lyase: BKP56_04860; cysteine-S-conjugate beta-lyase: BKP56_00130, BKP56_06665.
  3-Sulfino-L-alanine <=> L-Alanine + Sulfur dioxide (R00863, EC 4.1.1.12). Catalysed by aspartate 4-decarboxylase: BKP56_00640.
  Mercaptopyruvate => 3-Mercaptolactate. 3-Mercaptolactate + NAD+ <=> Mercaptopyruvate + NADH + H+ (R03104, EC 1.1.1.27). Catalysed by L-lactate dehydrogenase: BKP56_00650, BKP56_03660.
  L-Cystine => Thiocysteine. L-Cystine + H2O <=> Pyruvate + Ammonia + Thiocysteine (R02408, EC 4.4.1.13). Catalysed by cysteine-S-conjugate beta-lyase: BKP56_04860; cysteine-S-conjugate beta-lyase: BKP56_00130, BKP56_06665.
  3-Phosphonooxypyruvate <=> 3-Phospho-D-glycerate. 3-Phospho-D-glycerate + NAD+ <=> 3-Phosphonooxypyruvate + NADH + H+ (R01513, EC 1.1.1.95). Catalysed by D-3-phosphoglycerate dehydrogenase / 2-oxoglutarate reductase: BKP56_02595.
  O-Phospho-L-serine => L-Cysteine. O-Phospho-L-serine + Hydrogen sulfide <=> L-Cysteine + Orthophosphate (R07274, EC 2.5.1.47). Catalysed by cysteine synthase: BKP56_04855.
  L-Methionine S-oxide => L-Methionine. L-Methionine + Thioredoxin disulfide + H2O <=> L-Methionine S-oxide + Thioredoxin (R02025, EC 1.8.4.14). Catalysed by L-methionine (R)-S-oxide reductase: BKP56_07865.

## Compounds on the reference map, across all species
S-Adenosyl-L-methionine; S-Adenosyl-L-homocysteine; Pyruvate; L-Alanine; L-Aspartate; Glutathione; Sulfate; L-Serine; L-Methionine; Sulfite; L-Cysteine; 2-Oxobutanoate; L-Homocysteine; 5'-Methylthioadenosine; 3-Phospho-D-glycerate; L-Homoserine; Hydrogen sulfide; Methanethiol; L-Aspartate 4-semialdehyde; L-Cystine; L-Cysteate; 3-Sulfino-L-alanine; D-Cysteine; Mercaptopyruvate; O-Acetyl-L-serine; O-Phospho-L-serine; O-Acetyl-L-homoserine; O-Succinyl-L-homoserine; S-Adenosylmethioninamine; 4-Methylthio-2-oxobutanoic acid; 1-Aminocyclopropane-1-carboxylate; L-Homocystine; Thiocysteine; Dehydroalanine; L-Cystathionine; (S)-2-Aminobutanoate; L-Methionine S-oxide; 4-Phospho-L-aspartate; 5-Methylthio-D-ribose; N-Formylmethionine; 3-Phosphonooxypyruvate; S-Inosyl-L-homocysteine; S-Ribosyl-L-homocysteine; S-Methyl-5-thio-D-ribose 1-phosphate; S-Methyl-5-thio-D-ribulose 1-phosphate; Nicotianamine; Aminoacyl-L-methionine; S-Glutathionyl-L-cysteine; 3-Sulfinylpyruvate; 3-Sulfopyruvate; 3-Mercaptolactate; S-Sulfo-L-cysteine; Ethylene; 3-(Methylthio)propanoate; Sulfur dioxide; 1-Deoxy-D-xylulose 5-phosphate; HSO3-; (S)-3-Sulfolactate; (2R)-3-Sulfolactate; 1,2-Dihydroxy-5-(methylthio)pent-1-en-3-one; 2,3-Diketo-5-methylthiopentyl-1-phosphate; 2-Hydroxy-3-keto-5-methylthiopentenyl-1-phosphate; N-Acyl-L-homoserine lactone; 5'-S-Methyl-5'-thioinosine; gamma-L-Glutamyl-L-2-aminobutyrate; Ophthalmate; S-Methyl-1-thio-D-xylulose 5-phosphate

## Modules complete in this genome
  Cysteine biosynthesis, serine => cysteine (M00021)

## Related pathways
  Glycolysis / Gluconeogenesis; Alanine, aspartate and glutamate metabolism; Glycine, serine and threonine metabolism; Valine, leucine and isoleucine biosynthesis; Taurine and hypotaurine metabolism; Glutathione metabolism; Pyruvate metabolism; Propanoate metabolism; Pantothenate and CoA biosynthesis; Terpenoid backbone biosynthesis; Sulfur metabolism
